Glycerol fermentation in Cyphellophora europaea CBS 101466

Class: Polyol metabolism. Proteins placed by automatic annotation (unreviewed entries).

Sub-pathway: glycerone phosphate from glycerol (oxidative route)
Step 2 of 2: glycerone kinase (EC 2.7.1.29); triokinase (EC 2.7.1.28). Genes: HMPREF1541_03692 (W2RZI4)
  dihydroxyacetone + ATP = dihydroxyacetone phosphate + ADP + H(+) [RHEA:15773]
  D-glyceraldehyde + ATP = D-glyceraldehyde 3-phosphate + ADP + H(+) [RHEA:13941]
